A KEGG organism pathway
Organism: Anatilimnocola aquadivae NA78
Projected from a reference pathway through KEGG orthologs, so not all of it need apply to this organism.
Only part of this genome's gene assignments is listed here.

Reactions
* Starch => D-Glucose 1-phosphate. Starch + Orthophosphate <=> Amylose + D-Glucose 1-phosphate (R02111, EC 2.4.1.1). Catalysed by 4-alpha-glucanotransferase: malQ (NA78x_004533); 4-alpha-glucanotransferase: NA78x_000925.
* Maltose => D-Glucose + Amylose. Amylose + n D-Glucose <=> n Maltose (R05196, EC 2.4.1.25). Catalysed by 4-alpha-glucanotransferase: malQ; 4-alpha-glucanotransferase: NA78x_000925.

Name of this pathway: Starch and sucrose metabolism - Anatilimnocola aquadivae NA78
KEGG pathway aaqd00500
Class: Metabolism > Carbohydrate metabolism
